Transport, Inner Membrane in Haloarcula hispanica ATCC 33960
Subsystem of KBase model GCF_000223905.1, a genome-scale metabolic model of Haloarcula hispanica ATCC 33960. It holds 29 reactions and 60 genes.
The model file names no subsystems; reactions are grouped by the subsystem or pathway that their identifiers have in BiGG, VMH, KEGG or MetaCyc, so a group may be only a fragment of its pathway.

1. Cob(1)alamin transport via ABC system (rxn10147_c0), EC 3.6.3.33
   H2O [cytosol] + ATP [cytosol] + Cbl [extracellular space] => ADP [cytosol] + Phosphate [cytosol] + H+ [cytosol] + Cbl [cytosol]
   Genes: HAH_RS02950 and btuC [HAH_RS02955] and HAH_RS02960

2. D-glucosamine transport via PEP:Pyr PTS (rxn05569_c0)
   Phosphoenolpyruvate [cytosol] + GLUM [extracellular space] <=> Pyruvate [cytosol] + D-Glucosamine phosphate [cytosol]
   Genes: ptsP [HAH_RS18160]

3. D-fructose transport via PEP:Pyr PTS (rxn05560_c0)
   Phosphoenolpyruvate [cytosol] + D-Fructose [extracellular space] <=> Pyruvate [cytosol] + D-fructose-1-phosphate [cytosol]
   Genes: HAH_RS18175 and ptsP [HAH_RS18160]

4. mannitol transport via PEP:Pyr PTS (rxn05617_c0)
   Phosphoenolpyruvate [cytosol] + D-Mannitol [extracellular space] <=> Pyruvate [cytosol] + D-mannitol-1-phosphate [cytosol]
   Genes: ptsP [HAH_RS18160]

5. maltose transport via PEP:Pyr PTS (rxn05607_c0)
   Phosphoenolpyruvate [cytosol] + Maltose [extracellular space] <=> Pyruvate [cytosol] + maltose-6-phosphate [cytosol]
   Genes: ptsP [HAH_RS18160]

6. sucrose transport via PEP:Pyr PTS (rxn05655_c0)
   Phosphoenolpyruvate [cytosol] + Sucrose [extracellular space] <=> Pyruvate [cytosol] + 6-Phosphosucrose [cytosol]
   Genes: ptsP [HAH_RS18160]

7. Galactitol transport via PEP:Pyr PTS (rxn05567_c0)
   Phosphoenolpyruvate [cytosol] + Dulcose [extracellular space] <=> Pyruvate [cytosol] + Galactitol 1-phosphate [cytosol]
   Genes: ptsP [HAH_RS18160]

8. N-Acetyl-D-glucosamine transport via PEP:Pyr PTS (rxn05485_c0)
   Phosphoenolpyruvate [cytosol] + N-Acetyl-D-glucosamine [extracellular space] <=> Pyruvate [cytosol] + N-Acetyl-D-glucosamine 6-phosphate [cytosol]
   Genes: ptsP [HAH_RS18160]

9. arbutin transport via PEP:Pyr PTS (rxn05501_c0)
   Phosphoenolpyruvate [cytosol] + Ursin [extracellular space] <=> Pyruvate [cytosol] + Arbutin-6P [cytosol]
   Genes: ptsP [HAH_RS18160]

10. D-sorbitol transport via PEP:Pyr PTS (rxn10184_c0)
   Phosphoenolpyruvate [cytosol] + Sorbitol [extracellular space] <=> Pyruvate [cytosol] + Sorbitol 6-phosphate [cytosol]
   Genes: ptsP [HAH_RS18160]

11. D-mannose transport via PEP:Pyr PTS (rxn05610_c0)
   Phosphoenolpyruvate [cytosol] + D-Mannose [extracellular space] <=> Pyruvate [cytosol] + D-mannose-6-phosphate [cytosol]
   Genes: ptsP [HAH_RS18160]

12. D-glucose transport via PEP:Pyr PTS (rxn05226_c0)
   D-Glucose [extracellular space] + Phosphoenolpyruvate [cytosol] <=> Pyruvate [cytosol] + D-glucose-6-phosphate [cytosol]
   Genes: ptsP [HAH_RS18160]

13. trehalose transport via PEP:Pyr PTS (rxn02005_c0)
   Phosphoenolpyruvate [cytosol] + TRHL [extracellular space] <=> Pyruvate [cytosol] + Trehalose 6-phosphate [cytosol]
   Genes: ptsP [HAH_RS18160]

14. ATP phosphohydrolase (glycerol-3-phosphate-importing) (rxn05158_c0), EC 3.6.3.20, 7.6.2.j
   H2O [cytosol] + ATP [cytosol] + Glycerol-3-phosphate [extracellular space] => ADP [cytosol] + Phosphate [cytosol] + H+ [cytosol] + Glycerol-3-phosphate [cytosol]
   Genes: (HAH_RS16955 and HAH_RS16720) or (HAH_RS16940 and HAH_RS18340) or HAH_RS16950 or HAH_RS16945

15. Na+/glutamate symport (rxn05298_c0)
   L-Glutamate [extracellular space] + Na+ [extracellular space] <=> L-Glutamate [cytosol] + Na+ [cytosol]
   Genes: HAH_RS18385

16. nonpolar-amino-acid-transporting ATPase (rxn05161_c0), EC 3.6.3.22
   H2O [cytosol] + ATP [cytosol] + L-Leucine [extracellular space] => ADP [cytosol] + Phosphate [cytosol] + H+ [cytosol] + L-Leucine [cytosol]
   Genes: (HAH_RS07135 and HAH_RS01895 and HAH_RS06330 and HAH_RS09595 and HAH_RS16730 and HAH_RS16590 and HAH_RS14080 and HAH_RS12125) or (HAH_RS14100 and HAH_RS16615) or (HAH_RS09605 and HAH_RS01905 and HAH_RS07125 and HAH_RS06340 and HAH_RS16600 and HAH_RS14090) or (HAH_RS14085 and HAH_RS16595 and HAH_RS01900 and HAH_RS07130 and HAH_RS09600 and HAH_RS12115 and HAH_RS12120 and HAH_RS16735) or (HAH_RS16740 and HAH_RS16605 and HAH_RS12110 and HAH_RS06345 and HAH_RS14095 and HAH_RS07120 and HAH_RS01910 and HAH_RS09610) or HAH_RS07140

17. spermidine transport via ABC system (rxn05175_c0), EC 3.6.3.31
   H2O [cytosol] + ATP [cytosol] + Spermidine [extracellular space] => ADP [cytosol] + Phosphate [cytosol] + H+ [cytosol] + Spermidine [cytosol]
   Genes: HAH_RS04355 and HAH_RS17115

18. putrescine transport via ABC system (rxn05163_c0), EC 3.6.3.31
   H2O [cytosol] + ATP [cytosol] + Putrescine [extracellular space] => ADP [cytosol] + Phosphate [cytosol] + H+ [cytosol] + Putrescine [cytosol]
   Genes: HAH_RS04355 and HAH_RS17115

19. L-arabinose transport via ABC system (rxn05173_c0)
   H2O [cytosol] + ATP [cytosol] + L-Arabinose [extracellular space] => ADP [cytosol] + Phosphate [cytosol] + H+ [cytosol] + L-Arabinose [cytosol]
   Genes: HAH_RS07550

20. ATP phosphohydrolase (disaccharide-importing) (rxn05608_c0), EC 3.6.3.18
   H2O [cytosol] + ATP [cytosol] + Amylotriose [extracellular space] => ADP [cytosol] + Phosphate [cytosol] + H+ [cytosol] + Amylotriose [cytosol]
   Genes: HAH_RS18000 and HAH_RS13580 and HAH_RS18330 and HAH_RS07555 and HAH_RS13570 and HAH_RS03865 and HAH_RS07550 and HAH_RS16700 and HAH_RS18345 and HAH_RS07565

21. Maltose-ABC transport (rxn05170_c0), EC 3.6.3.18, 3.6.3.19, 3.A.1.1.-
   H2O [cytosol] + ATP [cytosol] + Maltose [extracellular space] => ADP [cytosol] + Phosphate [cytosol] + H+ [cytosol] + Maltose [cytosol]
   Genes: (HAH_RS18000 and HAH_RS03865 and HAH_RS07550 and HAH_RS18330) or HAH_RS07550 or (HAH_RS13580 and HAH_RS07555 and HAH_RS13570 and HAH_RS16700 and HAH_RS18345 and HAH_RS07565)

22. acetoacetate transport via proton symport (rxn05484_c0)
   H+ [extracellular space] + Acetoacetate [extracellular space] <=> H+ [cytosol] + Acetoacetate [cytosol]
   Genes: HAH_RS11120

23. Butyrate transport via proton symport, reversible (rxn05683_c0)
   H+ [extracellular space] + Butyrate [extracellular space] <=> H+ [cytosol] + Butyrate [cytosol]
   Genes: HAH_RS11120

24. manganese transport in via proton symport (rxn05618_c0), EC 2.A.55.-.-
   Mn2+ [extracellular space] + H+ [extracellular space] => Mn2+ [cytosol] + H+ [cytosol]
   Genes: HAH_RS17450

25. maltohexaose transport via ABC system (rxn10174_c0)
   H2O [cytosol] + ATP [cytosol] + Maltohexaose [extracellular space] => ADP [cytosol] + Phosphate [cytosol] + H+ [cytosol] + Maltohexaose [cytosol]
   Genes: HAH_RS18345 or (HAH_RS07555 and HAH_RS16700 and HAH_RS13570) or (HAH_RS07550 and HAH_RS18330 and HAH_RS18000 and HAH_RS03865) or (HAH_RS13580 and HAH_RS07565)

26. nonpolar-amino-acid-transporting ATPase (rxn05179_c0), EC 3.6.3.22
   H2O [cytosol] + ATP [cytosol] + L-Isoleucine [extracellular space] => ADP [cytosol] + Phosphate [cytosol] + H+ [cytosol] + L-Isoleucine [cytosol]
   Genes: (HAH_RS07135 and HAH_RS01895 and HAH_RS06330 and HAH_RS09595 and HAH_RS16730 and HAH_RS16590 and HAH_RS14080 and HAH_RS12125) or (HAH_RS14100 and HAH_RS16615) or (HAH_RS09605 and HAH_RS01905 and HAH_RS07125 and HAH_RS06340 and HAH_RS16600 and HAH_RS14090) or (HAH_RS14085 and HAH_RS16595 and HAH_RS01900 and HAH_RS07130 and HAH_RS09600 and HAH_RS12115 and HAH_RS12120 and HAH_RS16735) or (HAH_RS16740 and HAH_RS16605 and HAH_RS12110 and HAH_RS06345 and HAH_RS14095 and HAH_RS07120 and HAH_RS01910 and HAH_RS09610)

27. nonpolar-amino-acid-transporting ATPase (rxn05168_c0), EC 3.6.3.22
   H2O [cytosol] + ATP [cytosol] + L-Valine [extracellular space] => ADP [cytosol] + Phosphate [cytosol] + H+ [cytosol] + L-Valine [cytosol]
   Genes: (HAH_RS07135 and HAH_RS01895 and HAH_RS06330 and HAH_RS09595 and HAH_RS16730 and HAH_RS16590 and HAH_RS14080 and HAH_RS12125) or (HAH_RS14100 and HAH_RS16615) or (HAH_RS09605 and HAH_RS01905 and HAH_RS07125 and HAH_RS06340 and HAH_RS16600 and HAH_RS14090) or (HAH_RS14085 and HAH_RS16595 and HAH_RS01900 and HAH_RS07130 and HAH_RS09600 and HAH_RS12115 and HAH_RS12120 and HAH_RS16735) or (HAH_RS16740 and HAH_RS16605 and HAH_RS12110 and HAH_RS06345 and HAH_RS14095 and HAH_RS07120 and HAH_RS01910 and HAH_RS09610)

28. thiamine transport via ABC system (rxn05177_c0), EC 7.6.2.p
   H2O [cytosol] + ATP [cytosol] + Thiamin [extracellular space] => ADP [cytosol] + Phosphate [cytosol] + H+ [cytosol] + Thiamin [cytosol]
   Genes: HAH_RS04365

29. D-Glucose-ABC transport (rxn05147_c0), EC 7.5.2.-
   H2O [cytosol] + ATP [cytosol] + D-Glucose [extracellular space] => ADP [cytosol] + Phosphate [cytosol] + D-Glucose [cytosol] + H+ [cytosol]
   Genes: HAH_RS07550

Genes: HAH_RS02950, btuC, HAH_RS02960, ptsP, HAH_RS18175, HAH_RS16955, HAH_RS16720, HAH_RS16940, HAH_RS18340, HAH_RS16950, HAH_RS16945, HAH_RS18385, HAH_RS07135, HAH_RS01895, HAH_RS06330, HAH_RS09595, HAH_RS16730, HAH_RS16590, HAH_RS14080, HAH_RS12125, HAH_RS14100, HAH_RS16615, HAH_RS09605, HAH_RS01905, HAH_RS07125, HAH_RS06340, HAH_RS16600, HAH_RS14090, HAH_RS14085, HAH_RS16595, HAH_RS01900, HAH_RS07130, HAH_RS09600, HAH_RS12115, HAH_RS12120, HAH_RS16735, HAH_RS16740, HAH_RS16605, HAH_RS12110, HAH_RS06345, HAH_RS14095, HAH_RS07120, HAH_RS01910, HAH_RS09610, HAH_RS07140, HAH_RS04355, HAH_RS17115, HAH_RS07550, HAH_RS18000, HAH_RS13580, HAH_RS18330, HAH_RS07555, HAH_RS13570, HAH_RS03865, HAH_RS16700, HAH_RS18345, HAH_RS07565, HAH_RS11120, HAH_RS17450, HAH_RS04365